EMBL GEMs Clostridium oryzae DSM 28571: Cysteine Metabolism
Organism: Clostridium oryzae DSM 28571
10 reactions and 16 genes.
The model file names no subsystems; reactions are grouped by the subsystem or pathway that their identifiers have in BiGG, VMH, KEGG or MetaCyc, so a group may be only a fragment of its pathway.

- Cys-Gly + H2O => L-Cysteine + Glycine in the cytosol. Alanyl aminopeptidase (cys-gly) (EC 3.4.13.18), encoded by WP_079422567.1 or WP_079424665.1.
- L-Cysteine + H2O => Hydrogen sulfide + Ammonium + Pyruvate in the cytosol. Cysteine Desulfhydrase (EC 4.4.1.8), encoded by WP_079423762.1.
- O-Acetyl-L-serine + Hydrogen sulfide => Acetate + L-Cysteine + H+ in the cytosol. Cysteine synthase (EC 2.5.1.65), encoded by WP_079423761.1 or WP_079425843.1 or WP_079427586.1.
- L-Cysteine => L-Alanine + Sulfur in the cytosol. Cysteine desulfurase, encoded by WP_079422567.1.
- ATP + GTP + H2O + Sulfate => Adenosine 5'-phosphosulfate + GDP + Phosphate + Diphosphate in the cytosol. Sulfate adenyltransferase (EC 2.7.7.4), encoded by WP_079425270.1 or (WP_079422445.1 and WP_079424484.1) or (WP_079424484.1 and WP_079425791.1).
- Adenosine 5'-phosphosulfate + ATP => ADP + H+ + 3'-Phosphoadenylyl sulfate in the cytosol. Adenylyl-sulfate kinase (EC 2.7.1.25), encoded by WP_079424164.1.
- 3'-Phosphoadenylyl sulfate + Reduced thioredoxin => 2 H+ + Adenosine 3',5'-bisphosphate + Sulfite + Oxidized thioredoxin in the cytosol. Phosphoadenylyl-sulfate reductase (thioredoxin) (EC 1.8.4.8), encoded by WP_079424446.1 or WP_079428348.1.
- H2O + Adenosine 3',5'-bisphosphate => AMP + Phosphate in the cytosol. 3',5'-bisphosphate nucleotidase (EC 3.1.3.7), encoded by WP_079421561.1.
- Acetyl-CoA + L-Serine <=> O-Acetyl-L-serine + CoA in the cytosol. Serine O-acetyltransferase (EC 2.3.1.30), encoded by WP_079425844.1.
- O-Acetyl-L-serine + Thiosulfate => Acetate + S-Sulfo-L-cysteine in the cytosol. O-acetyl-L-serine sulfhydrylase (EC 2.5.1.47), encoded by WP_079422772.1.

Genes: WP_079424164.1, WP_079422567.1, WP_079424665.1, WP_079421561.1, WP_079423762.1, WP_079423761.1, WP_079425843.1, WP_079427586.1, WP_079424446.1, WP_079428348.1, WP_079425270.1, WP_079422445.1, WP_079424484.1, WP_079425791.1, WP_079425844.1, WP_079422772.1